Galactose metabolism in Pseudogemmobacter humi

Class: Carbohydrate metabolism. Proteins placed by automatic annotation (unreviewed entries).

Member: UDP-glucose 4-epimerase (EC 5.1.3.2). Genes: galE_3 (XINFAN_03697, A0A3P5XVI0)
  UDP-alpha-D-glucose = UDP-alpha-D-galactose [RHEA:22168]
